Protein export - Borreliella burgdorferi ZS7
KEGG pathway bbz03060
Organism: Borreliella burgdorferi ZS7 (Prokaryotes > Bacteria > Spirochaetota > Borreliella)
The steps and any description are KEGG's general ones. This genome's genes are matched to them by orthology.
Class: Genetic Information Processing > Folding, sorting and degradation

Genes
  BbuZS7_0509: preprotein translocase, SecY subunit [K03076]
  BbuZS7_0055: putative protein-export membrane protein SecG [K03075]
  secD (BbuZS7_0672): protein-export membrane protein SecD [K03072]
  secF (BbuZS7_0673): protein-export membrane protein SecF [K03074]
  BbuZS7_0448: inner membrane protein OxaA [K03217]
  secA (BbuZS7_0152): preprotein translocase, SecA subunit [K03070; EC 7.4.2.8]
  ffh (BbuZS7_0715): signal recognition particle protein [K03106; EC 3.6.5.4]
  srpB (BbuZS7_0472): Bacterial signal recognition particle RNA [K01983]
  ftsY (BbuZS7_0077): signal recognition particle-docking protein FtsY [K03110]
  lepB (BbuZS7_0030): signal peptidase I [K03100; EC 3.4.21.89]
  lepB (BbuZS7_0031): signal peptidase I [K03100; EC 3.4.21.89]
  lepB (BbuZS7_0269): signal peptidase I [K03100; EC 3.4.21.89]
  lspA (BbuZS7_0481): signal peptidase II [K03101; EC 3.4.23.36]
